MapMan bin: Cell cycle organisation > mitosis and meiosis > chromatin condensation
Species: Solanum tuberosum
Database: MapMan bin assignment (PLAZA 5.0)
Identifier: 13.3.1
Parent bin: Cell cycle organisation > mitosis and meiosis
Child terms with annotated genes: Cell cycle organisation > mitosis and meiosis > chromatin condensation > condensin I/II complex (1); Cell cycle organisation > mitosis and meiosis > chromatin condensation > condensin I complex (3); Cell cycle organisation > mitosis and meiosis > chromatin condensation > condensin II complex (3)

Cell cycle organisation > mitosis and meiosis > chromatin condensation > condensin I/II complex (1):
LOC102583775

Cell cycle organisation > mitosis and meiosis > chromatin condensation > condensin I complex (3):
LOC102602392, PGSC0003DMG400001077, PGSC0003DMG400013306

Cell cycle organisation > mitosis and meiosis > chromatin condensation > condensin II complex (3):
- LOC102580190 (condensin-2 complex subunit H2)
- LOC102595889 (uncharacterized LOC102595889)
- LOC102606092 (condensin-2 complex subunit D3)
